(R)-pantothenate biosynthesis in Gluconobacter roseus NBRC 3990

Class: Cofactor biosynthesis. Proteins placed by automatic annotation (unreviewed entries).

Sub-pathway: (R)-pantoate from 3-methyl-2-oxobutanoate
Step 2 of 2: 2-dehydropantoate 2-reductase (EC 1.1.1.169). Genes: GRO01_02040 (A0A4Y3M5J1)
  (R)-pantoate + NADP(+) = 2-dehydropantoate + NADPH + H(+) [RHEA:16233]

Sub-pathway: (R)-pantothenate from (R)-pantoate and beta-alanine
Step 1 of 1: pantoate--beta-alanine ligase (AMP-forming) (EC 6.3.2.1). Genes: panC (GRO01_04160, A0A4Y3M0R4)
  (R)-pantoate + beta-alanine + ATP = (R)-pantothenate + AMP + diphosphate + H(+) [RHEA:10912]
